cyclic electron flow

Organism: Phaseolus vulgaris
Source: CommonbeanCyc enzyme list, placed on PMN pathways by enzyme name (computationally predicted pathway/genome database)

Identifier: PWY-8270
Pathway class: Electron Transfer Chains; Photosynthesis
Expected taxonomic range: Cyanobacteriota; Dictyochophyceae; Glaucocystophyceae; Chlorarachniophyceae; Raphidophyceae; Eustigmatophyceae; Dinophyceae; Chromerida; Bacillariophyta; Cryptophyta; Haptophyceae; Xanthophyceae; Chlorophyta; Euglenozoa; Rhodophyta; Phaeophyceae; Chrysophyceae; Bacteria; Viridiplantae

Summary (from the reference record of this pathway):
The aerobic photosynthesis pathway generates two main products: proton motive force (which is translated to ATP production by ATP synthase) and NADPH. When the ATP supply drops and the level of NADPH rises, plant chloroplasts and cyanobacteria can shift to an alternative pathway that bypasses photosystem II, called "cyclic electron flow". In this pathway the electrons generated by photosystem I are transferred to ferredoxin, just like they are in regular photosynthesis. However, instead of transferring those electrons to EC 1.18.1.2, which results in NADPH production, the ferredoxin transfers the electrons to the NDH-1 complex, which returns them to the plastoquinone pool. Plastoquinol delivers the elelctrons to EC 7.1.1.6 (known better as the cytochrome b6f complex), which generates proton motive force due to the Q-cycle and transfers the electrons to plastocyanin. Plastocyanin delivers the electron back to photosystem I, closing the cycle. The truncated cycle bypasses NADPH production, but generates ATP due to the proton motive force generated by EC 7.1.1.6.

Reactions in order:
1. hν [cytosol] + a reduced plastocyanin [in] + an oxidized ferredoxin [iron-sulfur] cluster [out] => an oxidized plastocyanin [in] + a reduced ferredoxin [iron-sulfur] cluster [out] (EC 1.97.1.12; RXN-15479)
   enzyme: photosystem I, encoded by Phvul.011G096400, Phvul.010G120100, Phvul.002G140800, Phvul.009G040300, Phvul.009G258500, Phvul.011G128115, Phvul.002G269400, Phvul.L001631, Phvul.010G068700, Phvul.009G216400, Phvul.010G068800, Phvul.005G004000
   follows step 3
2. 2 reduced ferredoxin [iron-sulfur] cluster [out] + 6 H+ [out] + a plastoquinone => 4 H+ + 2 oxidized ferredoxin [iron-sulfur] cluster [out] + a plastoquinol (EC 7.1.1.10; RXN-22408)
   no enzyme is linked to this step in the database
3. a plastoquinol + 2 oxidized plastocyanin [in] + 2 H+ [out] => a plastoquinone + 4 H+ [in] + 2 reduced plastocyanin [in] (EC 7.1.1.6; PLASTOQUINOL--PLASTOCYANIN-REDUCTASE-RXN)
   enzyme: plastoquinol-plastocyanin reductase, encoded by Phvul.002G278104, Phvul.004G081500, Phvul.001G117600, Phvul.005G109400

Genes (16): Phvul.011G096400, Phvul.010G120100, Phvul.002G140800, Phvul.009G040300, Phvul.009G258500, Phvul.011G128115, Phvul.002G269400, Phvul.L001631, Phvul.010G068700, Phvul.009G216400, Phvul.010G068800, Phvul.005G004000, Phvul.002G278104, Phvul.004G081500, Phvul.001G117600, Phvul.005G109400
